Cell wall organisation > lignin > monolignol biosynthesis > Cyt-P450 hydroxylase electron supply
Oryza sativa Japonica Group, MapMan bin assignment (MapMan store resource 541)

Identifier: 21.6.1.10
Parent bin: Cell wall organisation > lignin > monolignol biosynthesis
Child terms with annotated genes: Cell wall organisation > lignin > monolignol biosynthesis > Cyt-P450 hydroxylase electron supply > NADPH:cytochrome P450 reductase (ATR) (3)

Cell wall organisation > lignin > monolignol biosynthesis > Cyt-P450 hydroxylase electron supply > NADPH:cytochrome P450 reductase (ATR) (3):
- LOC4337244 (NADPH--cytochrome P450 reductase 1-like)
- LOC4345047 (NADPH--cytochrome P450 reductase 2-like)
- LOC4347838 (NADPH--cytochrome P450 reductase 3-like)
